A KEGG organism pathway
Organism: Shewanella cyperi (Prokaryotes > Bacteria > other Gammaproteobacteria > Shewanella)
Genes are placed on KEGG's reference pathway by orthology. The organism may not use every step.
Only part of this genome's gene assignments is listed here.

Interactions and regulation (reference wiring, genes placed by orthology):
  Orthophosphate is linked to the complex of JYB88_05865 [pstB] + pstA + JYB88_05855 [pstC] + JYB88_12500 [pstS] (relation type not given).
  Orthophosphoric monoester is linked to the complex of JYB88_10595 [phnC] + JYB88_10590 [phnE] + JYB88_10600 [phnD] (relation type not given).
  Sodium cation is linked to the complex of JYB88_18035 [natA] + JYB88_18040 [natB] (relation type not given).
  Molybdate is linked to the complex of JYB88_17810 [modC] + modB + modA (relation type not given).
  Lipoprotein is linked to the complex of lolD + JYB88_06760 [lolC_E_F]/JYB88_06770 [lolC_E_F] (relation type not given).
  Lipopolysaccharide is linked to the complex of lptB + lptG + lptF (relation type not given).
  Heme is linked to the complex of ccmA/JYB88_15335 [ccmA] + ccmB + JYB88_01155 [ccmC] (relation type not given).
  Phospholipid is linked to the complex of mlaF + mlaE + JYB88_15240 [mlaC] + mlaD + JYB88_15235 [mlaB] (relation type not given).
  Vitamin B12 is linked to JYB88_13980 [btuF] (relation type not given).

Genes:
  JYB88_17810: ABC transporter ATP-binding protein [K02017; EC 7.3.2.5]
  modB (JYB88_17805): molybdate ABC transporter permease subunit [K02018]
  modA (JYB88_17800): molybdate ABC transporter substrate-binding protein [K02020]
  JYB88_05865: phosphate ABC transporter ATP-binding protein [K02036; EC 7.3.2.1]
  JYB88_05855: ABC transporter permease subunit [K02037]
  pstA (JYB88_05860): phosphate ABC transporter permease PstA [K02038]
  JYB88_12500: phosphate ABC transporter substrate-binding protein PstS family protein [K02040]
  JYB88_10595: ATP-binding cassette domain-containing protein [K02041; EC 7.3.2.2]
  JYB88_10590: ABC transporter permease [K02042]
  JYB88_10600: putative selenate ABC transporter substrate-binding protein [K02044]
  mlaF (JYB88_15255): phospholipid ABC transporter ATP-binding protein MlaF [K02065]
  mlaE (JYB88_15250): lipid asymmetry maintenance ABC transporter permease subunit MlaE [K02066]
  mlaD (JYB88_15245): outer membrane lipid asymmetry maintenance protein MlaD [K02067]
  ccmA (JYB88_01165): cytochrome c biogenesis heme-transporting ATPase CcmA [K02193; EC 7.6.2.5]
  JYB88_15335: ATP-binding cassette domain-containing protein [K02193; EC 7.6.2.5]
  ccmB (JYB88_01160): heme exporter protein CcmB [K02194]
  JYB88_01155: heme ABC transporter permease [K02195]
  ccmD (JYB88_01150): heme exporter protein CcmD [K02196]
  JYB88_13980: cobalamin-binding protein [K06858]
  lptB (JYB88_15285): LPS export ABC transporter ATP-binding protein [K06861; EC 7.5.2.5]
  lptF (JYB88_13830): LPS export ABC transporter permease LptF [K07091]
  JYB88_15235: STAS domain-containing protein [K07122]
  JYB88_15240: ABC transporter substrate-binding protein [K07323]
  JYB88_18040: ABC transporter permease [K09696]
  JYB88_18035: ATP-binding cassette domain-containing protein [K09697; EC 7.2.2.4]
  JYB88_06760: lipoprotein-releasing ABC transporter permease subunit [K09808]
  JYB88_06770: lipoprotein-releasing ABC transporter permease subunit [K09808]
  lolD (JYB88_06765): lipoprotein-releasing ABC transporter ATP-binding protein LolD [K09810; EC 7.6.2.-]
  ftsX (JYB88_17505): permease-like cell division protein FtsX [K09811]
  ftsE (JYB88_17510): cell division ATP-binding protein FtsE [K09812]
  msbA (JYB88_06785): lipid A export permease/ATP-binding protein MsbA [K11085; EC 7.5.2.6]
  lptG (JYB88_13825): LPS export ABC transporter permease LptG [K11720]
  JYB88_16515: type I secretion system permease/ATPase [K12541]
  cydC (JYB88_03585): cysteine/glutathione ABC transporter ATP-binding protein/permease CydC [K16012]
  cydD (JYB88_03580): cysteine/glutathione ABC transporter permease/ATP-binding protein CydD [K16013]
  JYB88_11400: ABC transporter ATP-binding protein [K18893]
  JYB88_06300: ABC transporter substrate-binding protein [K19226]
  JYB88_06295: ABC transporter permease subunit [K19227]
  JYB88_06290: ABC transporter permease subunit [K19228]
  JYB88_06285: ATP-binding cassette domain-containing protein [K19229]
  JYB88_06280: ATP-binding cassette domain-containing protein [K19230]
  JYB88_02090: ABC transporter ATP-binding protein [K19340]
  JYB88_02095: ABC transporter permease subunit [K19341]
  JYB88_14645: ABC transporter ATP-binding protein/permease [K24821]

The pathway described above: ABC transporters - Shewanella cyperi
KEGG pathway scyp02010
Class: Environmental Information Processing > Membrane transport

The ATP-binding cassette (ABC) transporters form one of the largest known protein families, and are widespread in bacteria, archaea, and eukaryotes. They couple ATP hydrolysis to active transport of a wide variety of substrates such as ions, sugars, lipids, sterols, peptides, proteins, and drugs. The structure of a prokaryotic ABC transporter usually consists of three components; typically two integral membrane proteins each having six transmembrane segments, two peripheral proteins that bind and hydrolyze ATP, and a periplasmic (or lipoprotein) substrate-binding protein. Many of the genes for the three components form operons as in fact observed in many bacterial and archaeal genomes. On the other hand, in a typical eukaryotic ABC transporter, the membrane spanning protein and the ATP-binding protein are fused, forming a multi-domain protein with the membrane-spanning domain (MSD) and the nucleotide-binding domain (NBD).
